# Basal transcription factors - Poeciliopsis prolifica (blackstripe livebearer)
KEGG pathway pprl03022
Organism: Poeciliopsis prolifica (blackstripe livebearer) (Eukaryotes > Animals > Fishes > other Teleostei)
Projected from a reference pathway through KEGG orthologs, so not all of it need apply to this organism.
Class: Genetic Information Processing > Transcription

[Genes]
cdk7 (129371927): cyclin-dependent kinase 7 [K02202; EC 2.7.11.22, 2.7.11.23]
tbpl1 (129351185): transcription initiation factor TFIID TATA-box-binding protein [K03120]
tbpl2 (129356306): transcription initiation factor TFIID TATA-box-binding protein [K03120]
tbp (129364457): transcription initiation factor TFIID TATA-box-binding protein [K03120]
129368153: transcription initiation factor TFIID TATA-box-binding protein [K03120]
gtf2a1l (129359507): transcription initiation factor TFIIA large subunit [K03122]
gtf2a1 (129368946): transcription initiation factor TFIIA large subunit [K03122]
129355530: transcription initiation factor TFIIA small subunit [K03123]
gtf2b (129361724): transcription initiation factor TFIIB [K03124]
taf1 (129368516): transcription initiation factor TFIID subunit 1 isoform X1 [K03125; EC 2.3.1.48, 2.7.11.1]
taf12 (129370996): transcription initiation factor TFIID subunit 12 [K03126]
taf13 (129371633): transcription initiation factor TFIID subunit 13 [K03127]
taf2 (129367467): transcription initiation factor TFIID subunit 2 [K03128]
taf5 (129366860): transcription initiation factor TFIID subunit 5 [K03130]
taf6 (129368869): transcription initiation factor TFIID subunit 6 [K03131]
taf6l (129378385): transcription initiation factor TFIID subunit 6 [K03131]
taf10 (129372404): transcription initiation factor TFIID subunit 10 [K03134]
taf11 (129370106): transcription initiation factor TFIID subunit 11 [K03135]
gtf2e1 (129361523): transcription initiation factor TFIIE subunit alpha [K03136]
gtf2f1 (129363258): transcription initiation factor TFIIF subunit alpha [K03138]
129361172: transcription initiation factor TFIIF subunit beta [K03139; EC 5.6.2.-]
gtf2f2a (129369437): transcription initiation factor TFIIF subunit beta [K03139; EC 5.6.2.-]
gtf2h1 (129370722): transcription initiation factor TFIIH subunit 1 [K03141]
129355320: transcription initiation factor TFIIH subunit 2 [K03142]
gtf2h3 (129372165): transcription initiation factor TFIIH subunit 3 [K03143]
gtf2h4 (129352768): transcription initiation factor TFIIH subunit 4 [K03144]
ccnh (129372007): cyclin H [K06634]
mnat1 (129374778): CDK-activating kinase assembly factor MAT1 [K10842]
ercc3 (129369673): DNA excision repair protein ERCC-3 [K10843; EC 5.6.2.4]
ercc2 (129358708): DNA excision repair protein ERCC-2 [K10844; EC 5.6.2.3]
129358885: DNA excision repair protein ERCC-2 [K10844; EC 5.6.2.3]
gtf2h5 (129352464): TFIIH basal transcription factor complex TTD-A subunit [K10845]
taf9 (129370608): transcription initiation factor TFIID subunit 9 [K14535]
taf8 (129377103): transcription initiation factor TFIID subunit 8 [K14649]
